Coenzyme metabolism > iron-sulfur cluster assembly machinery > cytosolic CIA system > transfer phase
Cucumis sativus, MapMan bin assignment (MapMan store resource 536)

Identifier: 7.11.3.2
Parent bin: Coenzyme metabolism > iron-sulfur cluster assembly machinery > cytosolic CIA system
Child terms with annotated genes: Coenzyme metabolism > iron-sulfur cluster assembly machinery > cytosolic CIA system > transfer phase > assembly factor (CIA1) (1); Coenzyme metabolism > iron-sulfur cluster assembly machinery > cytosolic CIA system > transfer phase > carrier protein (CIA2/AE7) (1); Coenzyme metabolism > iron-sulfur cluster assembly machinery > cytosolic CIA system > transfer phase > assembly factor (MMS19) (1); Coenzyme metabolism > iron-sulfur cluster assembly machinery > cytosolic CIA system > transfer phase > assembly factor (NAR1) (2)

Coenzyme metabolism > iron-sulfur cluster assembly machinery > cytosolic CIA system > transfer phase > assembly factor (CIA1) (1):
- csav3_3g037260

Coenzyme metabolism > iron-sulfur cluster assembly machinery > cytosolic CIA system > transfer phase > carrier protein (CIA2/AE7) (1):
csav3_4g005030

Coenzyme metabolism > iron-sulfur cluster assembly machinery > cytosolic CIA system > transfer phase > assembly factor (MMS19) (1):
- csav3_7g035270

Coenzyme metabolism > iron-sulfur cluster assembly machinery > cytosolic CIA system > transfer phase > assembly factor (NAR1) (2):
csav3_1g015810 csav3_ung059470
